Organism: Rhodovulum marinum. Proteins placed by automatic annotation (unreviewed entries).

Sub-pathway: menaquinol from 1,4-dihydroxy-2-naphthoate
Step 2 of 2: demethylmenaquinone methyltransferase (EC 2.1.1.163); 2-methoxy-6-polyprenyl-1,4-benzoquinol methylase (EC 2.1.1.201). Genes: ubiE (EV662_11448, A0A4R2PT18)
  a 2-demethylmenaquinol + S-adenosyl-L-methionine = a menaquinol + S-adenosyl-L-homocysteine + H(+) [RHEA:42640]
  a 2-methoxy-6-(all-trans-polyprenyl)benzene-1,4-diol + S-adenosyl-L-methionine = a 5-methoxy-2-methyl-3-(all-trans-polyprenyl)benzene-1,4-diol + S-adenosyl-L-homocysteine + H(+) [RHEA:28286]

Pathway: menaquinone biosynthesis (quinol/quinone metabolism) in Rhodovulum marinum.
